Organism: Halopelagius inordinatus. Proteins placed by automatic annotation (unreviewed entries).

Sub-pathway: N-formimidoyl-L-glutamate from L-histidine
Step 1 of 3: histidine ammonia-lyase (EC 4.3.1.3). Genes: SAMN04488063_2769 (A0A1I2UB01)
  L-histidine = trans-urocanate + NH4(+) [RHEA:21232]
Step 2 of 3: urocanate hydratase (EC 4.2.1.49). Genes: hutU (SAMN04488063_2766, A0A1I2UAT7)
  4-imidazolone-5-propanoate = trans-urocanate + H2O [RHEA:13101]
Step 3 of 3: imidazolonepropionase (EC 3.5.2.7). Genes: hutI (SAMN04488063_2768, A0A1I2U816)
  4-imidazolone-5-propanoate + H2O = N-formimidoyl-L-glutamate [RHEA:23660]

Pathway: L-histidine degradation into L-glutamate (amino-acid degradation) in Halopelagius inordinatus.
